PpGpp biosynthesis in Lonepinella koalarum

Class: Purine metabolism. Proteins placed by automatic annotation (unreviewed entries).

Sub-pathway: ppGpp from GDP
Step 1 of 1: guanosine-3',5'-bis(diphosphate) 3'-diphosphatase (EC 3.1.7.2). Genes: EV692_0532 (A0A4R1L363)
  guanosine 3',5'-bis(diphosphate) + H2O = GDP + diphosphate + H(+) [RHEA:14253]
